Organism: Arachidicoccus ginsenosidivorans. Proteins placed by automatic annotation (unreviewed entries).

Other members. Genes: FSB73_17940 (A0A5B8VNT7)

Pathway: DNA replication (genetic information processing) in Arachidicoccus ginsenosidivorans.
